Cell cycle organisation > organellar DNA replication > genome stability maintenance > RecA-activity modulator (RecX)
Triticum aestivum, MapMan bin assignment (PLAZA 5.0)

Identifier: 13.5.8.3
Parent bin: Cell cycle organisation > organellar DNA replication > genome stability maintenance

Genes assigned to this bin (3):
- LOC123047277 (regulatory protein RecX)
- LOC123055075 (regulatory protein RecX)
- LOC123190929 (regulatory protein RecX)
